MapMan bin: Chromatin organisation > chromatin structure
Species: Brassica oleracea
Database: MapMan bin assignment (PLAZA 5.0)
Identifier: 12.1
Parent bin: Chromatin organisation
Child terms with annotated genes: Chromatin organisation > chromatin structure > DNA wrapping (64); Chromatin organisation > chromatin structure > DNA bridging (5); Chromatin organisation > chromatin structure > DNA bending (20); Chromatin organisation > chromatin structure > structure modulation (9)

Chromatin organisation > chromatin structure > DNA wrapping (64):
- BolC4t23747H
- BolC9t55416H
- BolC3t13798H
- BolC1t00105H
- BolC3t13064H
- BolC3t15484H
- BolC6t35900H
- BolC3t15486H
- BolC2t06053H
- BolC4t22639H
- BolC2t11888H
- BolC1t04316H
- BolC4t25459H
- BolC7t44628H
- BolC2t07328H
- BolC6t37348H
- BolC3t14833H
- BolC8t48892H
- BolC4t25371H
- BolC3t13777H
- BolC2t07300H
- BolC3t13785H
- BolC6t38372H
- BolC5t29451H
- BolC4t25720H
- BolC9t58112H
- BolC2t08620H
- BolC5t29386H
- BolC5t32030H
- BolC4t25743H
- BolC8t47138H
- BolC3t17415H
- BolC8t48873H
- BolC6t37407H
- BolC9t56469H
- BolC9t58251H
- BolC3t13031H
- BolC2t07303H
- BolC9t59474H
- BolC2t06403H
- BolC1t02277H
- BolC3t13726H
- BolC2t09317H
- BolC3t21330H
- BolC1t04835H
- BolC6t36602H
- BolC9t58108H
- BolC3t19293H
- BolC3t21408H
- BolC5t33078H
- BolC8t52505H
- BolC3t14951H
- BolC5t29338H
- BolC3t19292H
- BolC8t50500H
- BolC8t50505H
- BolC9t53948H
- BolC4t27315H
- BolC9t57376H
- BolC9t59475H
- BolC2t11703H
- BolC4t27320H
- BolC8t52562H
- BolC9t53513H

Chromatin organisation > chromatin structure > DNA bridging (5):
- BolC3t14398H
- BolC4t23526H
- BolC4t27474H
- BolC5t29264H
- BolC9t54264H

Chromatin organisation > chromatin structure > DNA bending (20):
BolC1t00327H BolC1t01827H BolC2t12139H BolC4t27844H BolC5t29085H BolC5t30631H BolC5t34121H BolC6t36142H BolC6t40044H BolC7t40969H BolC7t42826H BolC7t45180H BolC7t46551H BolC8t46960H BolC8t49661H BolC8t50324H BolC8t52735H BolC9t53688H BolC9t54235H BolC9t56405H

Chromatin organisation > chromatin structure > structure modulation (9):
BolC9t57518H, BolC3t18889H, BolC2t07698H, BolC2t12353H, BolC9t53853H, BolC8t48666H, BolC1t02198H, BolC3t18544H, BolC8t50000H
